Organism: Bacteroides stercorirosoris. Proteins placed by automatic annotation (unreviewed entries).

Sub-pathway: L-threonine from L-aspartate
Step 1 of 5: aspartate kinase (EC 2.7.2.4). Genes: SAMN05444350_116131 (A0A1M6GYD9)
  L-aspartate + ATP = 4-phospho-L-aspartate + ADP [RHEA:23776]
Step 1 of 5: aspartate kinase (EC 2.7.2.4); homoserine dehydrogenase (EC 1.1.1.3). Genes: SAMN05444350_13218 (A0A1M6JUM3)
  L-aspartate + ATP = 4-phospho-L-aspartate + ADP [RHEA:23776]
  L-homoserine + NAD(+) = L-aspartate 4-semialdehyde + NADH + H(+) [RHEA:15757]
  L-homoserine + NADP(+) = L-aspartate 4-semialdehyde + NADPH + H(+) [RHEA:15761]
Step 2 of 5: aspartate-semialdehyde dehydrogenase (EC 1.2.1.11). Genes: asd (SAMN05444350_10759, A0A1M6DQ96)
  L-aspartate 4-semialdehyde + phosphate + NADP(+) = 4-phospho-L-aspartate + NADPH + H(+) [RHEA:24284]
Step 5 of 5: threonine synthase (EC 4.2.3.1). Genes: SAMN05444350_13216 (A0A1M6JU56)
  O-phospho-L-homoserine + H2O = L-threonine + phosphate [RHEA:10840]

Pathway: L-threonine biosynthesis (amino-acid biosynthesis) in Bacteroides stercorirosoris.
